Pathway: Valine, leucine and isoleucine degradation - Vicugna pacos (alpaca)
KEGG pathway vpc00280
Organism: Vicugna pacos (alpaca) (Eukaryotes > Animals > Mammals > Artiodactyla)
Projected from a reference pathway through KEGG orthologs, so not all of it need apply to this organism.
Class: Metabolism > Amino acid metabolism

Propanoyl-CoA metabolism, propanoyl-CoA => succinyl-CoA (module M00741, complete in this genome)
1) Propanoyl-CoA => (S)-Methylmalonyl-CoA. ATP + Propanoyl-CoA + HCO3- <=> ADP + Orthophosphate + (S)-Methylmalonyl-CoA (R01859, EC 6.4.1.3). Catalysed by propionyl-CoA carboxylase alpha subunit: PCCA (102537903); propionyl-CoA carboxylase beta subunit: PCCB (102535054).
2) (S)-Methylmalonyl-CoA <=> (R)-Methylmalonyl-CoA. (R)-Methylmalonyl-CoA <=> (S)-Methylmalonyl-CoA (R02765, EC 5.1.99.1). Catalysed by methylmalonyl-CoA/ethylmalonyl-CoA epimerase: MCEE (102527413).
3) (R)-Methylmalonyl-CoA <=> Succinyl-CoA (R00833, EC 5.4.99.2). Catalysed by methylmalonyl-CoA mutase: MMUT (102528233).

Leucine degradation, leucine => acetoacetate + acetyl-CoA (module M00036, partly present)
1) L-Leucine <=> 4-Methyl-2-oxopentanoate. L-Leucine + 2-Oxoglutarate <=> 4-Methyl-2-oxopentanoate + L-Glutamate (R01090, EC 2.6.1.42). Catalysed by branched-chain amino acid aminotransferase: BCAT1 (102528930), BCAT2 (102545396).
2) 4-Methyl-2-oxopentanoate + Enzyme N6-(lipoyl)lysine => [Dihydrolipoyllysine-residue (2-methylpropanoyl)transferase] S-(3-methylbutanoyl)dihydrolipoyllysine. 4-Methyl-2-oxopentanoate + Thiamin diphosphate <=> 3-Methyl-1-hydroxybutyl-ThPP + CO2 (R07601, EC 1.2.4.4). Catalysed by 2-oxoisovalerate dehydrogenase E1 component subunit alpha: BCKDHA (102538120); 2-oxoisovalerate dehydrogenase E1 component subunit beta: BCKDHB (102531254). Then: 3-Methyl-1-hydroxybutyl-ThPP + Enzyme N6-(lipoyl)lysine <=> [Dihydrolipoyllysine-residue (2-methylpropanoyl)transferase] S-(3-methylbutanoyl)dihydrolipoyllysine + Thiamin diphosphate (R07602, EC 1.2.4.4). Catalysed by 2-oxoisovalerate dehydrogenase E1 component subunit alpha: BCKDHA; 2-oxoisovalerate dehydrogenase E1 component subunit beta: BCKDHB.
3) [Dihydrolipoyllysine-residue (2-methylpropanoyl)transferase] S-(3-methylbutanoyl)dihydrolipoyllysine => 3-Methylbutanoyl-CoA + Enzyme N6-(dihydrolipoyl)lysine. 3-Methylbutanoyl-CoA + Enzyme N6-(dihydrolipoyl)lysine <=> CoA + [Dihydrolipoyllysine-residue (2-methylpropanoyl)transferase] S-(3-methylbutanoyl)dihydrolipoyllysine (R04097, EC 2.3.1.168). Catalysed by 2-oxoisovalerate dehydrogenase E2 component (dihydrolipoyl transacylase): DBT (102535948).
4) Enzyme N6-(dihydrolipoyl)lysine => Enzyme N6-(lipoyl)lysine. Enzyme N6-(dihydrolipoyl)lysine + NAD+ <=> Enzyme N6-(lipoyl)lysine + NADH + H+ (R07618, EC 1.8.1.4). Catalysed by dihydrolipoyl dehydrogenase: DLD (102536296).
5) From the product of step 3: 3-Methylbutanoyl-CoA => 3-Methylcrotonyl-CoA. 3-Methylbutanoyl-CoA + FAD <=> 3-Methylcrotonyl-CoA + FADH2 (R04095, EC 1.3.8.4, 1.3.8.7). Catalysed by acyl-CoA dehydrogenase: ACADM (102527974); isovaleryl-CoA dehydrogenase: IVD (102542050).
6) 3-Methylcrotonyl-CoA => 3-Methylglutaconyl-CoA. ATP + 3-Methylcrotonyl-CoA + HCO3- <=> ADP + Orthophosphate + 3-Methylglutaconyl-CoA (R04138, EC 6.4.1.4). Catalysed by 3-methylcrotonyl-CoA carboxylase alpha subunit: MCCC1 (102524912); 3-methylcrotonyl-CoA carboxylase beta subunit: MCCC2 (102537758).
7) 3-Methylglutaconyl-CoA <=> (S)-3-Hydroxy-3-methylglutaryl-CoA. Reaction R02085. No gene is listed for this step.
8) (S)-3-Hydroxy-3-methylglutaryl-CoA => Acetoacetate. (S)-3-Hydroxy-3-methylglutaryl-CoA <=> Acetyl-CoA + Acetoacetate (R01360, EC 4.1.3.4). Catalysed by hydroxymethylglutaryl-CoA lyase: HMGCLL1 (102525572), HMGCL (102536526).

Further reactions
- 3-Methyl-2-oxobutanoic acid + Thiamin diphosphate => 2-Methyl-1-hydroxypropyl-ThPP. 3-Methyl-2-oxobutanoic acid + Thiamin diphosphate <=> 2-Methyl-1-hydroxypropyl-ThPP + CO2 (R07599, EC 1.2.4.4). Catalysed by 2-oxoisovalerate dehydrogenase E1 component subunit alpha: BCKDHA; 2-oxoisovalerate dehydrogenase E1 component subunit beta: BCKDHB.
- 2-Methyl-1-hydroxypropyl-ThPP + Enzyme N6-(lipoyl)lysine <=> [Dihydrolipoyllysine-residue (2-methylpropanoyl)transferase] S-(2-methylpropanoyl)dihydrolipoyllysine + Thiamin diphosphate (R07600, EC 1.2.4.4). Catalysed by 2-oxoisovalerate dehydrogenase E1 component subunit alpha: BCKDHA; 2-oxoisovalerate dehydrogenase E1 component subunit beta: BCKDHB.
- (S)-3-Methyl-2-oxopentanoic acid + Thiamin diphosphate => 2-Methyl-1-hydroxybutyl-ThPP. (S)-3-Methyl-2-oxopentanoic acid + Thiamin diphosphate <=> 2-Methyl-1-hydroxybutyl-ThPP + CO2 (R07603, EC 1.2.4.4). Catalysed by 2-oxoisovalerate dehydrogenase E1 component subunit alpha: BCKDHA; 2-oxoisovalerate dehydrogenase E1 component subunit beta: BCKDHB.
- Enzyme N6-(lipoyl)lysine + 2-Methyl-1-hydroxybutyl-ThPP => [Dihydrolipoyllysine-residue (2-methylpropanoyl)transferase] S-(2-methylbutanoyl)dihydrolipoyllysine + Thiamin diphosphate. 2-Methyl-1-hydroxybutyl-ThPP + Enzyme N6-(lipoyl)lysine <=> [Dihydrolipoyllysine-residue (2-methylpropanoyl)transferase] S-(2-methylbutanoyl)dihydrolipoyllysine + Thiamin diphosphate (R07604, EC 1.2.4.4). Catalysed by 2-oxoisovalerate dehydrogenase E1 component subunit alpha: BCKDHA; 2-oxoisovalerate dehydrogenase E1 component subunit beta: BCKDHB.
- [Dihydrolipoyllysine-residue (2-methylpropanoyl)transferase] S-(2-methylbutanoyl)dihydrolipoyllysine => (S)-2-Methylbutanoyl-CoA + Enzyme N6-(dihydrolipoyl)lysine. (S)-2-Methylbutanoyl-CoA + Enzyme N6-(dihydrolipoyl)lysine <=> CoA + [Dihydrolipoyllysine-residue (2-methylpropanoyl)transferase] S-(2-methylbutanoyl)dihydrolipoyllysine (R03174, EC 2.3.1.168). Catalysed by 2-oxoisovalerate dehydrogenase E2 component (dihydrolipoyl transacylase): DBT.
- (S)-2-Methylbutanoyl-CoA => 2-Methylbut-2-enoyl-CoA. (S)-2-Methylbutanoyl-CoA + Acceptor <=> 2-Methylbut-2-enoyl-CoA + Reduced acceptor (R03172, EC 1.3.8.1, 1.3.8.5, 1.3.8.7). Catalysed by butyryl-CoA dehydrogenase: ACADS (102530365); acyl-CoA dehydrogenase: ACADM; short-chain 2-methylacyl-CoA dehydrogenase: ACADSB (102530289).
- 2-Methylbut-2-enoyl-CoA => (2S,3S)-3-Hydroxy-2-methylbutanoyl-CoA. (2S,3S)-3-Hydroxy-2-methylbutanoyl-CoA <=> 2-Methylbut-2-enoyl-CoA + H2O (R04204, EC 4.2.1.17). Catalysed by enoyl-CoA hydratase: ECHS1 (102545214); enoyl-CoA hydratase / 3-hydroxyacyl-CoA dehydrogenase / 3,2-trans-enoyl-CoA isomerase: EHHADH (102535563); enoyl-CoA hydratase / long-chain 3-hydroxyacyl-CoA dehydrogenase: HADHA (102539775).
- (2S,3S)-3-Hydroxy-2-methylbutanoyl-CoA <=> 2-Methylacetoacetyl-CoA. (2S,3S)-3-Hydroxy-2-methylbutanoyl-CoA + NAD+ <=> 2-Methylacetoacetyl-CoA + NADH + H+ (R04203, EC 1.1.1.178, 1.1.1.35). Catalysed by 3-hydroxyacyl-CoA dehydrogenase: HADH (102541653); enoyl-CoA hydratase / 3-hydroxyacyl-CoA dehydrogenase / 3,2-trans-enoyl-CoA isomerase: EHHADH; 3-hydroxyacyl-CoA dehydrogenase / 3-hydroxy-2-methylbutyryl-CoA dehydrogenase: HSD17B10 (102531602).
- 2-Methylacetoacetyl-CoA => Propanoyl-CoA + Acetyl-CoA. Propanoyl-CoA + Acetyl-CoA <=> CoA + 2-Methylacetoacetyl-CoA (R00927, EC 2.3.1.16). Catalysed by acetyl-CoA acyltransferase 2: ACAA2 (102536826); acetyl-CoA acyltransferase: HADHB (102540024); acetyl-CoA acyltransferase 1: ACAA1 (102538718).
- Acetyl-CoA <=> Acetoacetyl-CoA. 2 Acetyl-CoA <=> CoA + Acetoacetyl-CoA (R00238, EC 2.3.1.16, 2.3.1.9). Catalysed by acetyl-CoA C-acetyltransferase: ACAT1 (102528228), ACAT2 (102542741); acetyl-CoA acyltransferase 2: ACAA2; acetyl-CoA acyltransferase: HADHB; acetyl-CoA acyltransferase 1: ACAA1.
- Acetyl-CoA + Acetoacetyl-CoA => (S)-3-Hydroxy-3-methylglutaryl-CoA. (S)-3-Hydroxy-3-methylglutaryl-CoA + CoA <=> Acetyl-CoA + H2O + Acetoacetyl-CoA (R01978, EC 2.3.3.10). Catalysed by hydroxymethylglutaryl-CoA synthase: HMGCS2 (102528932), HMGCS1 (102538861).
- [Dihydrolipoyllysine-residue (2-methylpropanoyl)transferase] S-(2-methylpropanoyl)dihydrolipoyllysine => 2-Methylpropanoyl-CoA + Enzyme N6-(dihydrolipoyl)lysine. 2-Methylpropanoyl-CoA + Enzyme N6-(dihydrolipoyl)lysine <=> CoA + [Dihydrolipoyllysine-residue (2-methylpropanoyl)transferase] S-(2-methylpropanoyl)dihydrolipoyllysine (R02662, EC 2.3.1.168). Catalysed by 2-oxoisovalerate dehydrogenase E2 component (dihydrolipoyl transacylase): DBT.
- 2-Methylpropanoyl-CoA => 2-Methylprop-2-enoyl-CoA. 2-Methylpropanoyl-CoA + Acceptor <=> 2-Methylprop-2-enoyl-CoA + Reduced acceptor (R02661, EC 1.3.8.1, 1.3.8.5, 1.3.8.7, 1.3.99.-). Catalysed by butyryl-CoA dehydrogenase: ACADS; acyl-CoA dehydrogenase: ACADM; short-chain 2-methylacyl-CoA dehydrogenase: ACADSB; isobutyryl-CoA dehydrogenase: ACAD8 (102530653).
- 2-Methylprop-2-enoyl-CoA => (S)-3-Hydroxyisobutyryl-CoA. 2-Methylprop-2-enoyl-CoA + H2O <=> (S)-3-Hydroxyisobutyryl-CoA (R04224, EC 4.2.1.17). Catalysed by enoyl-CoA hydratase: ECHS1; enoyl-CoA hydratase / 3-hydroxyacyl-CoA dehydrogenase / 3,2-trans-enoyl-CoA isomerase: EHHADH; enoyl-CoA hydratase / long-chain 3-hydroxyacyl-CoA dehydrogenase: HADHA.
- (S)-3-Hydroxyisobutyryl-CoA => (S)-3-Hydroxyisobutyrate. (S)-3-Hydroxyisobutyryl-CoA + H2O <=> CoA + (S)-3-Hydroxyisobutyrate (R05064, EC 3.1.2.4). Catalysed by 3-hydroxyisobutyryl-CoA hydrolase: HIBCH (102532623).
- (S)-3-Hydroxyisobutyrate <=> (S)-Methylmalonate semialdehyde. (S)-3-Hydroxyisobutyrate + NAD+ <=> (S)-Methylmalonate semialdehyde + NADH + H+ (R05066, EC 1.1.1.31). Catalysed by 3-hydroxyisobutyrate dehydrogenase: HIBADH (102539225).
- (S)-Methylmalonate semialdehyde => Methylmalonate. (S)-Methylmalonate semialdehyde + NAD+ + H2O <=> Methylmalonate + NADH + H+ (R03869, EC 1.2.1.3). Catalysed by aldehyde dehydrogenase (NAD+): ALDH2 (102532023), ALDH3A2 (102542020), ALDH1B1 (107033490); aldehyde dehydrogenase family 9 member A1: ALDH9A1 (102541141); aldehyde dehydrogenase family 7 member A1: ALDH7A1 (102531076).
- Methylmalonate => (R)-Methylmalonyl-CoA. Methylmalonate + CoA + ATP <=> (R)-Methylmalonyl-CoA + AMP + Diphosphate (R03383, EC 6.2.1.-). Catalysed by malonyl-CoA/methylmalonyl-CoA synthetase: ACSF3 (102532795).
- (S)-Methylmalonate semialdehyde => Methylmalonate. Methylmalonate + Hydrogen peroxide <=> (S)-Methylmalonate semialdehyde + Oxygen + H2O (R03871, EC 1.2.3.1). Catalysed by aldehyde oxidase: 102539001, 102539248, AOX1 (102539743).
- 3-Methylcrotonyl-CoA <=> 3-Hydroxyisovaleryl-CoA. 3-Hydroxyisovaleryl-CoA <=> 3-Methylcrotonyl-CoA + H2O (R04137, EC 4.2.1.17). Catalysed by enoyl-CoA hydratase: ECHS1; enoyl-CoA hydratase / 3-hydroxyacyl-CoA dehydrogenase / 3,2-trans-enoyl-CoA isomerase: EHHADH; enoyl-CoA hydratase / long-chain 3-hydroxyacyl-CoA dehydrogenase: HADHA.
- Acetoacetate <=> Acetoacetyl-CoA. Succinyl-CoA + Acetoacetate <=> Succinate + Acetoacetyl-CoA (R00410, EC 2.8.3.5). Catalysed by 3-oxoacid CoA-transferase: BMP8A (102525720), OXCT2 (102531339), OXCT1 (102536905).
- Acetoacetate => Acetoacetyl-CoA. ATP + Acetoacetate + CoA <=> AMP + Diphosphate + Acetoacetyl-CoA (R01357, EC 6.2.1.16). Catalysed by acetoacetyl-CoA synthetase: AACS (102525381).
- L-Valine <=> 3-Methyl-2-oxobutanoic acid. L-Valine + 2-Oxoglutarate <=> 3-Methyl-2-oxobutanoic acid + L-Glutamate (R01214, EC 2.6.1.42). Catalysed by branched-chain amino acid aminotransferase: BCAT1, BCAT2.
- (R)-3-Amino-2-methylpropanoate <=> 2-Methyl-3-oxopropanoate. (R)-3-Amino-2-methylpropanoate + Pyruvate <=> 2-Methyl-3-oxopropanoate + L-Alanine (R02050, EC 2.6.1.40). Catalysed by alanine-glyoxylate transaminase / (R)-3-amino-2-methylpropionate-pyruvate transaminase: AGXT2 (102538895).
- 2-Methyl-3-oxopropanoate => Propanoyl-CoA. 2-Methyl-3-oxopropanoate + CoA + NAD+ <=> Propanoyl-CoA + CO2 + NADH + H+ (R00922, EC 1.2.1.27). Catalysed by malonate-semialdehyde dehydrogenase (acetylating) / methylmalonate-semialdehyde dehydrogenase: ALDH6A1 (102527144).
- L-Isoleucine => (S)-3-Methyl-2-oxopentanoic acid. L-Isoleucine + H2O + Oxygen <=> (S)-3-Methyl-2-oxopentanoic acid + Ammonia + Hydrogen peroxide (R02197, EC 1.4.3.2). Catalysed by L-amino-acid oxidase: IL4I1 (102525051), 102531830, 116279810.
- L-Isoleucine <=> (S)-3-Methyl-2-oxopentanoic acid. L-Isoleucine + 2-Oxoglutarate <=> (S)-3-Methyl-2-oxopentanoic acid + L-Glutamate (R02199, EC 2.6.1.42). Catalysed by branched-chain amino acid aminotransferase: BCAT1, BCAT2.
- L-3-Aminoisobutanoate <=> (S)-Methylmalonate semialdehyde. L-3-Aminoisobutanoate + 2-Oxoglutarate <=> (S)-Methylmalonate semialdehyde + L-Glutamate (R04188, EC 2.6.1.22). Catalysed by 4-aminobutyrate aminotransferase / (S)-3-amino-2-methylpropionate transaminase: ABAT (102529746).

Modules complete in this genome
- Propanoyl-CoA metabolism, propanoyl-CoA => succinyl-CoA (M00741)
